Betaine biosynthesis via choline pathway in Antarctobacter heliothermus

Class: Amine and polyamine biosynthesis. Proteins placed by automatic annotation (unreviewed entries).

Sub-pathway: betaine aldehyde from choline (cytochrome c reductase route)
Step 1 of 1: choline dehydrogenase (EC 1.1.99.1). Genes: ANTHELSMS3_04216 (A0A222E9R4)
  choline + A = betaine aldehyde + AH2 [RHEA:17433]

Not placed at a step:
Other members. Genes: betI (ANTHELSMS3_04219, A0A222E9D5)
